Pathway: Protein export - Mycobacterium adipatum
KEGG pathway madi03060
Organism: Mycobacterium adipatum (Prokaryotes > Bacteria > Actinomycetota > Mycobacterium)
Projected from a reference pathway through KEGG orthologs, so not all of it need apply to this organism.
Only part of this genome's gene assignments is listed here.
Class: Genetic Information Processing > Folding, sorting and degradation

[Genes]
* A7U43_07660: arsenical pump-driving ATPase [K01551; EC 7.3.2.7, 7.3.-.-]
* A7U43_13675: hypothetical protein [K01551; EC 7.3.2.7, 7.3.-.-]
* ffs (A7U43_05240): signal recognition particle 4.5S RNA [K01983]
* A7U43_15105: accessory Sec system translocase SecA2 [K03070; EC 7.4.2.8]
* A7U43_22950: preprotein translocase subunit SecA [K03070; EC 7.4.2.8]
* A7U43_19935: signal peptidase I [K03100; EC 3.4.21.89]
* A7U43_17200: signal peptidase II [K03101; EC 3.4.23.36]
* A7U43_20010: signal recognition particle protein [K03106; EC 3.6.5.4]
* A7U43_18140: preprotein translocase subunit YajC [K03210]
